Protein homeostasis > proteolysis > metallopeptidase activities > FtsH endopeptidase activities
Populus trichocarpa, MapMan bin assignment (PLAZA 5.0)

Identifier: 19.4.5.8
Parent bin: Protein homeostasis > proteolysis > metallopeptidase activities
Child terms with annotated genes: Protein homeostasis > proteolysis > metallopeptidase activities > FtsH endopeptidase activities > FtsH mitochondrial protease complexes (7); Protein homeostasis > proteolysis > metallopeptidase activities > FtsH endopeptidase activities > FtsH plastidial protease complexes (7)

Protein homeostasis > proteolysis > metallopeptidase activities > FtsH endopeptidase activities > FtsH mitochondrial protease complexes (7):
LOC7461307, LOC7467692, LOC7468630, LOC7470693, LOC7475612, LOC7485221, LOC7486518

Protein homeostasis > proteolysis > metallopeptidase activities > FtsH endopeptidase activities > FtsH plastidial protease complexes (7):
LOC7496874, LOC7468580, LOC7478548, LOC18096512, LOC7457995, LOC7494681, Potri.017G084000
